Organism: Termitidicoccus mucosus. Proteins placed by automatic annotation (unreviewed entries).

Sub-pathway: (S)-dihydroorotate from bicarbonate
Step 1 of 3: carbamoyl-phosphate synthase (glutamine-hydrolyzing) (EC 6.3.5.5); glutaminase (EC 3.5.1.2). Genes: carA (AW736_13485, A0A178IGW4)
  hydrogencarbonate + L-glutamine + 2 ATP + H2O = carbamoyl phosphate + L-glutamate + 2 ADP + phosphate + 2 H(+) [RHEA:18633]
  L-glutamine + H2O = L-glutamate + NH4(+) [RHEA:15889]
Step 1 of 3: carbamoyl-phosphate synthase (glutamine-hydrolyzing) (EC 6.3.5.5); carbamoyl-phosphate synthase (ammonia) (EC 6.3.4.16). Genes: carB (AW736_14765, A0A178IGH7), carB (AW736_04875, A0A178IMI2)
  hydrogencarbonate + L-glutamine + 2 ATP + H2O = carbamoyl phosphate + L-glutamate + 2 ADP + phosphate + 2 H(+) [RHEA:18633]
  hydrogencarbonate + NH4(+) + 2 ATP = carbamoyl phosphate + 2 ADP + phosphate + 2 H(+) [RHEA:18029]
Step 2 of 3: aspartate carbamoyltransferase (EC 2.1.3.2). Genes: pyrB (AW736_07230, A0A178IND5)
  carbamoyl phosphate + L-aspartate = N-carbamoyl-L-aspartate + phosphate + H(+) [RHEA:20013]
Step 3 of 3: dihydroorotase (EC 3.5.2.3). Genes: pyrC (AW736_07235, A0A178IMP8)
  (S)-dihydroorotate + H2O = N-carbamoyl-L-aspartate + H(+) [RHEA:24296]

Sub-pathway: orotate from (S)-dihydroorotate (quinone route)
Step 1 of 1: dihydroorotate dehydrogenase (quinone) (EC 1.3.5.2). Genes: pyrD (AW736_24535, A0A178ID80)
  (S)-dihydroorotate + a quinone = orotate + a quinol [RHEA:30187]

Sub-pathway: UMP from orotate
Step 1 of 2: orotate phosphoribosyltransferase (EC 2.4.2.10). Genes: pyrE (AW736_14540, A0A178IHI0)
  orotidine 5'-phosphate + diphosphate = orotate + 5-phospho-alpha-D-ribose 1-diphosphate [RHEA:10380]
Step 2 of 2: orotidine-5'-phosphate decarboxylase (EC 4.1.1.23). Genes: pyrF (AW736_06845, A0A178ILB3)
  orotidine 5'-phosphate + H(+) = UMP + CO2 [RHEA:11596]

Pathway: UMP biosynthesis via de novo pathway (pyrimidine metabolism) in Termitidicoccus mucosus.
